Fatty acid degradation - Bacillus altitudinis
KEGG pathway balt00071
Organism: Bacillus altitudinis (Prokaryotes > Bacteria > Bacilli > Bacillus)
Derived from the reference map by orthology, which does not show that the pathway is active here.
Class: Metabolism > Lipid metabolism

beta-Oxidation (module M00087, partly present):
Step 1: Palmitoyl-CoA => trans-Hexadec-2-enoyl-CoA. Reaction R01279. No gene is listed for this step.
Step 2: trans-Hexadec-2-enoyl-CoA <=> (S)-3-Hydroxyhexadecanoyl-CoA. (S)-3-Hydroxyhexadecanoyl-CoA <=> trans-Hexadec-2-enoyl-CoA + H2O (R04738, EC 4.2.1.17). Catalysed by enoyl-CoA hydratase: CFN77_13525.
Step 3: (S)-3-Hydroxyhexadecanoyl-CoA <=> 3-Oxopalmitoyl-CoA. (S)-3-Hydroxyhexadecanoyl-CoA + NAD+ <=> 3-Oxopalmitoyl-CoA + NADH + H+ (R04737, EC 1.1.1.35). Catalysed by 3-hydroxyacyl-CoA dehydrogenase: CFN77_15795.
Step 4: 3-Oxopalmitoyl-CoA <=> Tetradecanoyl-CoA + Acetyl-CoA. Tetradecanoyl-CoA + Acetyl-CoA <=> CoA + 3-Oxopalmitoyl-CoA (R03991, EC 2.3.1.16). Catalysed by acetyl-CoA acyltransferase: CFN77_15790.
Step 5: Tetradecanoyl-CoA => trans-Tetradec-2-enoyl-CoA. Reaction R03990. No gene is listed for this step.
Step 6: trans-Tetradec-2-enoyl-CoA <=> (S)-3-Hydroxytetradecanoyl-CoA. (S)-3-Hydroxytetradecanoyl-CoA <=> trans-Tetradec-2-enoyl-CoA + H2O (R04740, EC 4.2.1.17). Catalysed by enoyl-CoA hydratase: CFN77_13525.
Step 7: (S)-3-Hydroxytetradecanoyl-CoA <=> 3-Oxotetradecanoyl-CoA. (S)-3-Hydroxytetradecanoyl-CoA + NAD+ <=> 3-Oxotetradecanoyl-CoA + NADH (R04739, EC 1.1.1.35). Catalysed by 3-hydroxyacyl-CoA dehydrogenase: CFN77_15795.
Step 8: 3-Oxotetradecanoyl-CoA <=> Lauroyl-CoA + Acetyl-CoA. Lauroyl-CoA + Acetyl-CoA <=> CoA + 3-Oxotetradecanoyl-CoA (R03858, EC 2.3.1.16). Catalysed by acetyl-CoA acyltransferase: CFN77_15790.
Step 9: Lauroyl-CoA => 2-trans-Dodecenoyl-CoA. Reaction R03857. No gene is listed for this step.
Step 10: 2-trans-Dodecenoyl-CoA <=> (S)-3-Hydroxydodecanoyl-CoA. (S)-3-Hydroxydodecanoyl-CoA <=> 2-trans-Dodecenoyl-CoA + H2O (R04170, EC 4.2.1.17). Catalysed by enoyl-CoA hydratase: CFN77_13525.
Step 11: (S)-3-Hydroxydodecanoyl-CoA <=> 3-Oxododecanoyl-CoA. (S)-3-Hydroxydodecanoyl-CoA + NAD+ <=> 3-Oxododecanoyl-CoA + NADH + H+ (R04741, EC 1.1.1.35). Catalysed by 3-hydroxyacyl-CoA dehydrogenase: CFN77_15795.
Step 12: 3-Oxododecanoyl-CoA <=> Decanoyl-CoA + Acetyl-CoA. Decanoyl-CoA + Acetyl-CoA <=> CoA + 3-Oxododecanoyl-CoA (R04742, EC 2.3.1.16). Catalysed by acetyl-CoA acyltransferase: CFN77_15790.
Step 13: Decanoyl-CoA => trans-Dec-2-enoyl-CoA. Reaction R04754. No gene is listed for this step.
Step 14: trans-Dec-2-enoyl-CoA <=> (S)-Hydroxydecanoyl-CoA. (S)-Hydroxydecanoyl-CoA <=> trans-Dec-2-enoyl-CoA + H2O (R04744, EC 4.2.1.17). Catalysed by enoyl-CoA hydratase: CFN77_13525.
Step 15: (S)-Hydroxydecanoyl-CoA <=> 3-Oxodecanoyl-CoA. (S)-Hydroxydecanoyl-CoA + NAD+ <=> 3-Oxodecanoyl-CoA + NADH + H+ (R04743, EC 1.1.1.35). Catalysed by 3-hydroxyacyl-CoA dehydrogenase: CFN77_15795.
Step 16: 3-Oxodecanoyl-CoA <=> Octanoyl-CoA + Acetyl-CoA. Octanoyl-CoA + Acetyl-CoA <=> CoA + 3-Oxodecanoyl-CoA (R03778, EC 2.3.1.16). Catalysed by acetyl-CoA acyltransferase: CFN77_15790.
Step 17: Octanoyl-CoA => trans-Oct-2-enoyl-CoA. Reaction R03777. No gene is listed for this step.
Step 18: trans-Oct-2-enoyl-CoA <=> (S)-3-Hydroxyoctanoyl-CoA. (S)-3-Hydroxyoctanoyl-CoA <=> trans-Oct-2-enoyl-CoA + H2O (R04746, EC 4.2.1.17). Catalysed by enoyl-CoA hydratase: CFN77_13525.
Step 19: (S)-3-Hydroxyoctanoyl-CoA <=> 3-Oxooctanoyl-CoA. (S)-3-Hydroxyoctanoyl-CoA + NAD+ <=> 3-Oxooctanoyl-CoA + NADH + H+ (R04745, EC 1.1.1.35). Catalysed by 3-hydroxyacyl-CoA dehydrogenase: CFN77_15795.
Step 20: 3-Oxooctanoyl-CoA <=> Hexanoyl-CoA + Acetyl-CoA. Hexanoyl-CoA + Acetyl-CoA <=> CoA + 3-Oxooctanoyl-CoA (R04747, EC 2.3.1.16). Catalysed by acetyl-CoA acyltransferase: CFN77_15790.
Step 21: Hexanoyl-CoA => trans-Hex-2-enoyl-CoA. Hexanoyl-CoA + FAD <=> trans-Hex-2-enoyl-CoA + FADH2 (R04751, EC 1.3.8.1). Catalysed by butyryl-CoA dehydrogenase: CFN77_17805.
Step 22: trans-Hex-2-enoyl-CoA <=> (S)-Hydroxyhexanoyl-CoA. Reaction R04749. No gene is listed for this step.
Step 23: (S)-Hydroxyhexanoyl-CoA <=> 3-Oxohexanoyl-CoA. (S)-Hydroxyhexanoyl-CoA + NAD+ <=> 3-Oxohexanoyl-CoA + NADH + H+ (R04748, EC 1.1.1.35). Catalysed by 3-hydroxyacyl-CoA dehydrogenase: CFN77_15795.
Step 24: 3-Oxohexanoyl-CoA <=> Butanoyl-CoA + Acetyl-CoA. Acetyl-CoA + Butanoyl-CoA <=> CoA + 3-Oxohexanoyl-CoA (R01177, EC 2.3.1.16, 2.3.1.9). Catalysed by acetyl-CoA C-acetyltransferase: CFN77_12680, CFN77_17820; acetyl-CoA acyltransferase: CFN77_15790.
Step 25: Butanoyl-CoA => Crotonoyl-CoA. Butanoyl-CoA + FAD <=> FADH2 + Crotonoyl-CoA (R01175, EC 1.3.8.1). Catalysed by butyryl-CoA dehydrogenase: CFN77_17805.
Step 26: Crotonoyl-CoA <=> (S)-3-Hydroxybutanoyl-CoA. (S)-3-Hydroxybutanoyl-CoA <=> Crotonoyl-CoA + H2O (R03026, EC 4.2.1.17). Catalysed by enoyl-CoA hydratase: CFN77_13525.
Step 27: (S)-3-Hydroxybutanoyl-CoA <=> Acetoacetyl-CoA. (S)-3-Hydroxybutanoyl-CoA + NAD+ <=> Acetoacetyl-CoA + NADH + H+ (R01975, EC 1.1.1.35). Catalysed by 3-hydroxyacyl-CoA dehydrogenase: CFN77_15795.
Step 28: Acetoacetyl-CoA <=> Acetyl-CoA. 2 Acetyl-CoA <=> CoA + Acetoacetyl-CoA (R00238, EC 2.3.1.16, 2.3.1.9). Catalysed by acetyl-CoA C-acetyltransferase: CFN77_12680, CFN77_17820; acetyl-CoA acyltransferase: CFN77_15790.

Further reactions:
- Hexadecanoic acid <=> Palmitoyl-CoA. ATP + Hexadecanoic acid + CoA <=> AMP + Palmitoyl-CoA + Diphosphate (R01280, EC 6.2.1.3). Catalysed by long-chain-fatty-acid---CoA ligase: CFN77_05150, CFN77_13535.
- Primary alcohol <=> Aldehyde. Primary alcohol + NAD+ <=> Aldehyde + NADH + H+ (R00623, EC 1.1.1.1). Catalysed by S-(hydroxymethyl)glutathione dehydrogenase / alcohol dehydrogenase: CFN77_01520.
- Aldehyde <=> Fatty acid. Aldehyde + NAD+ + H2O <=> Fatty acid + NADH + H+ (R00631, EC 1.2.1.3). Catalysed by aldehyde dehydrogenase (NAD+): CFN77_09595, CFN77_10025, CFN77_18185.
- Fatty acid => alpha-Hydroxy fatty acid. [Reduced NADPH---hemoprotein reductase] + Fatty acid + Oxygen <=> alpha-Hydroxy fatty acid + [Oxidized NADPH---hemoprotein reductase] + H2O (R04121, EC 1.14.14.1). Catalysed by cytochrome P450 / NADPH-cytochrome P450 reductase: CFN77_09200.

Modules complete in this genome:
- beta-Oxidation, acyl-CoA synthesis (M00086)
